Myo-inositol degradation into D-glucuronate in Piprites chloris

Class: Polyol metabolism. Proteins placed by automatic annotation (unreviewed entries).

Sub-pathway: D-glucuronate from myo-inositol
Step 1 of 1: inositol oxygenase (EC 1.13.99.1). Genes: Miox (PIPCHL_R04206, A0A7L0JEZ3)
  myo-inositol + O2 = D-glucuronate + H2O + H(+) [RHEA:23696]
